# Methane metabolism - Cetorhinus maximus (basking shark)
KEGG pathway cmam00680
Organism: Cetorhinus maximus (basking shark)
Derived from the reference map by orthology, which does not show that the pathway is active here.
Only part of this genome's gene assignments is listed here.
Class: Metabolism > Energy metabolism

## Reactions
Acetate <=> Acetyl-CoA. ATP + Acetate + CoA <=> AMP + Diphosphate + Acetyl-CoA (R00235, EC 6.2.1.1). Catalysed by acetyl-CoA synthetase: acss2 (144688493).
Glycerone phosphate <=> D-Fructose 1,6-bisphosphate. D-Fructose 1,6-bisphosphate <=> Glycerone phosphate + D-Glyceraldehyde 3-phosphate (R01068, EC 4.1.2.13). Catalysed by fructose-bisphosphate aldolase, class I: aldocb (144684489).
2-Phospho-D-glycerate <=> 3-Phospho-D-glycerate (R01518, EC 5.4.2.11). Catalysed by 2,3-bisphosphoglycerate-dependent phosphoglycerate mutase: pgam1b (144694525), LOC144694950 (144694950).
